# Arachidonic acid metabolism - Tetrahymena thermophila
KEGG pathway tet00590
Organism: Tetrahymena thermophila (Eukaryotes > Protists > Alveolates > Ciliates)
The steps and any description are KEGG's general ones. This genome's genes are matched to them by orthology.
Class: Metabolism > Lipid metabolism

[Reactions]
- Phosphatidylcholine <=> Arachidonate. Phosphatidylcholine + H2O <=> 1-Acyl-sn-glycero-3-phosphocholine + Arachidonate (R01317, EC 3.1.1.4). Catalysed by TAG lipase / steryl ester hydrolase / phospholipase A2 / LPA acyltransferase: TTHERM_00548040, TTHERM_00825330.
- Prostaglandin H2 <=> Prostaglandin E2 (R02265, EC 5.3.99.3). Catalysed by microsomal prostaglandin-E synthase 2: TTHERM_00945270.
- Prostaglandin E2 => Prostaglandin F2alpha. Prostaglandin F2alpha + NADP+ <=> Prostaglandin E2 + NADPH + H+ (R02581, EC 1.1.1.184, 1.1.1.189). Catalysed by carbonyl reductase 1: TTHERM_00187260, TTHERM_00557790.
- Leukotriene A4 => Leukotriene B4. Leukotriene A4 + H2O <=> Leukotriene B4 (R03057, EC 3.3.2.6). Catalysed by leukotriene-A4 hydrolase: TTHERM_00579060, TTHERM_00579070, TTHERM_00637080.
